Phylloquinone biosynthesis in Eucalyptus grandis

Organism: Eucalyptus grandis. PlantSEED functional roles with their genes and reactions; genes were assigned by protein similarity to curated Arabidopsis enzymes.

Isochorismate synthase (EC 5.4.4.2)
  genes: Eucgr.B00433.1
  Chorismate <=> Isochorismate
2-succinyl-5-enolpyruvyl-6-hydroxy-3-cyclohexene-1-carboxylic-acid synthase (EC 2.2.1.9)
  genes: Eucgr.G02401.1, Eucgr.G02402.1
  2-Oxoglutarate + H+ + Isochorismate <=> CO2 + 2-Succinyl-5-enolpyruvyl-6-hydroxy-3-cyclohexene-1-carboxylate
2-succinyl-6-hydroxy-2,4-cyclohexadiene-1-carboxylate synthase (EC 4.2.99.20)
  genes: Eucgr.G02401.1, Eucgr.G02402.1
  2-Succinyl-5-enolpyruvyl-6-hydroxy-3-cyclohexene-1-carboxylate => Pyruvate + SHCHC
O-succinylbenzoate synthase (EC 4.2.1.113)
  genes: Eucgr.G02401.1, Eucgr.G02402.1
  SHCHC => H2O + Succinylbenzoate
O-succinylbenzoic acid--CoA ligase (EC 6.2.1.26)
  genes: Eucgr.D00163.1, Eucgr.D00174.1, Eucgr.D00173.1
  ATP + CoA + Succinylbenzoate <=> ADP + Phosphate + Succinylbenzoyl-CoA
Naphthoate synthase (EC 4.1.3.36)
  genes: Eucgr.H02570.1, Eucgr.H02566.1
  H+ + Succinylbenzoyl-CoA => H2O + 1,4-Dihydroxy-2-naphthoyl-CoA
1,4-dihydroxy-2-naphthoyl-CoA hydrolase (EC 3.1.2.28), plant type
  genes: Eucgr.H04138.1, Eucgr.H04139.1
  H2O + 1,4-Dihydroxy-2-naphthoyl-CoA => CoA + H+ + 1-4-Dihydroxy-2-naphthoate
1,4-dihydroxy-2-naphthoate polyprenyltransferase (EC 2.5.1.74)
  genes: Eucgr.G00932.1, Eucgr.G00935.1
  H+ + 1-4-Dihydroxy-2-naphthoate + Phytyl diphosphate => CO2 + PPi + 3-phytyl-1,4-naphtoquinol
2-heptaprenyl-1,4-naphthoquinone methyltransferase MenG of phylloquinone biosynthesis (EC 2.1.1.-)
  genes: Eucgr.H02539.1
  S-Adenosyl-L-methionine + 3-phytyl-1,4-naphtoquinol <=> S-Adenosyl-homocysteine + H+ + Phytonadiol
Geranylgeranyl pyrophosphate synthetase (EC 2.5.1.29)
  genes: Eucgr.F02847.1, Eucgr.H01235.1, Eucgr.H01236.1, Eucgr.G01806.1
  Isopentenyldiphosphate + Farnesyldiphosphate => PPi + Geranylgeranyl diphosphate
Geranylgeranyl diphosphate reductase (EC 1.3.1.83)
  genes: Eucgr.B03789.1, Eucgr.B00512.1
  NADPH + H+ + Tetrahydrogeranylgeranyl diphosphate => NADP + Phytyl diphosphate
  NADPH + H+ + Dihydrogeranylgeranyl diphosphate => NADP + Tetrahydrogeranylgeranyl diphosphate
  NADPH + H+ + Geranylgeranyl diphosphate => NADP + Dihydrogeranylgeranyl diphosphate
  NADPH + H+ + GG-chl a <=> NADP + dihydroGG-chl a
  NADPH + 2 H+ + tetrahydroGG-chl a <=> NADP + Chlorophyll a
  NADPH + H+ + dihydroGG-chl a <=> NADP + tetrahydroGG-chl a

Class: Cofactors

MetaCyc pathways covered: phylloquinol biosynthesis; phytyl diphosphate biosynthesis